Glycerophospholipid metabolism in Pseudooceanicola atlanticus

Class: Membrane lipid metabolism. Proteins placed by automatic annotation (unreviewed entries).

Member: glycerol-3-phosphate dehydrogenase [NAD(P)(+)] (EC 1.1.1.94); glycerol-3-phosphate dehydrogenase (NAD(+)) (EC 1.1.1.8). Genes: gpsA (ATO9_20040, A0A0A0E9J1)
  sn-glycerol 3-phosphate + NAD(+) = dihydroxyacetone phosphate + NADH + H(+) [RHEA:11092]
  sn-glycerol 3-phosphate + NADP(+) = dihydroxyacetone phosphate + NADPH + H(+) [RHEA:11096]
